ADP-L-glycero-beta-D-manno-heptose biosynthesis in Polynucleobacter arcticus

Class: Nucleotide-sugar biosynthesis. Proteins placed by automatic annotation (unreviewed entries).

Sub-pathway: ADP-L-glycero-beta-D-manno-heptose from D-glycero-beta-D-manno-heptose 7-phosphate
Step 4 of 4: ADP-glyceromanno-heptose 6-epimerase (EC 5.1.3.20). Genes: rfaD (DN92_08215, A0A6M9PE38)
  ADP-D-glycero-beta-D-manno-heptose = ADP-L-glycero-beta-D-manno-heptose [RHEA:17577]
